Tetrahydrobiopterin biosynthesis in Bos mutus

Class: Cofactor biosynthesis. Proteins placed by automatic annotation (unreviewed entries).

Other members. Genes: E5288_WYG020712 (A0A6B0R5W8), E5288_WYG012299 (A0A6B0RIS3), E5288_WYG001954 (A0A6B0RJG8), E5288_WYG021421 (A0A6B0S8D8)
